Pyridoxal 5'-phosphate salvage in Croceicoccus marinus

Class: Cofactor metabolism. Proteins placed by automatic annotation (unreviewed entries).

Sub-pathway: pyridoxal 5'-phosphate from pyridoxine 5'-phosphate
Step 1 of 1: pyridoxal 5'-phosphate synthase (EC 1.4.3.5). Genes: pdxH (A9D14_13840, A0A1Z1FDZ3)
  pyridoxine 5'-phosphate + O2 = pyridoxal 5'-phosphate + H2O2 [RHEA:15149]
  pyridoxamine 5'-phosphate + O2 + H2O = pyridoxal 5'-phosphate + H2O2 + NH4(+) [RHEA:15817]
